One subsystem of 1234680.3 (emmamglass/ProbioticsAndWomensHealth), a genome-scale metabolic model of Streptococcus rubneri: 6 reactions and 6 genes.
The model file names no subsystems; reactions are grouped by the subsystem or pathway that their identifiers have in BiGG, VMH, KEGG or MetaCyc, so a group may be only a fragment of its pathway.
Gene identifiers with a prefix, such as bmet:BMMGA3_14860, appear to be sequence matches in KEGG and can belong to other species.

- 3-oxoadipate-enol-lactone + H2O <-> 3-Oxoadipate + H+ in the cytosol. 4-Carboxymethylbut-3-en-4-olide enol-lactonohydrolase (EC 3.1.1.24), encoded by bmet:BMMGA3_14860 or tpyo:X956_01510 or stf:Ssal_01611.
- Catechol + O2 -> 2-Hydroxymuconic semialdehyde + H+ in the cytosol. Catechol:oxygen 2,3-oxidoreductase(decyclizing) (EC 1.13.11.2), encoded by esg:EsVE80_04130 or ski:D7D50_06660.
- H2O + NAD + 2-Hydroxymuconic semialdehyde <-> 2-Hydroxymuconate + NADH + 2 H+ in the cytosol. 2-Hydroxymuconate semialdehyde:NAD+ 6-oxidoreductase (EC 1.2.1.32, 1.2.1.85), no gene assigned.
- 2-Hydroxymuconate <-> 4-Oxalocrotonate in the cytosol. 4-oxalocrotonate tautomerase (EC 5.3.2.-, 5.3.2.6), encoded by spn:SP_1017.
- H2O + H+ + 4-Oxalocrotonate <-> 4-Hydroxy-2-oxovalerate + CO2 in the cytosol. rxn02948 (EC 4.1.1.-), no gene assigned.
- 3-Sulfocatechol + H2O + O2 -> Sulfite + 2 H+ + 2-Hydroxymuconate in the cytosol. 2,3-dihydroxybenzenesulfonate 2,3-dioxygenase (EC 1.13.11.2), encoded by esg:EsVE80_04130 or ski:D7D50_06660.

Genes: bmet:BMMGA3_14860, tpyo:X956_01510, stf:Ssal_01611, spn:SP_1017, esg:EsVE80_04130, ski:D7D50_06660

Subsystem: Benzoate degradation